S-adenosyl-L-methionine biosynthesis in Pandoraea horticolens

Class: Amino-acid biosynthesis. Proteins placed by automatic annotation (unreviewed entries).

Sub-pathway: S-adenosyl-L-methionine from L-methionine
Step 1 of 1: methionine adenosyltransferase (EC 2.5.1.6). Genes: metK (PHO31112_00402, A0A5E4RWS6)
  L-methionine + ATP + H2O = S-adenosyl-L-methionine + phosphate + diphosphate [RHEA:21080]
